Pathway: Glycine, serine and threonine metabolism - Francisella philomiragia GA01-2794
KEGG pathway fpz00260
Organism: Francisella philomiragia GA01-2794 (Prokaryotes > Bacteria > other Gammaproteobacteria > Francisella)
Derived from the reference map by orthology, which does not show that the pathway is active here.
Class: Metabolism > Amino acid metabolism

Serine is derived from 3-phospho-D-glycerate, an intermediate of glycolysis, and glycine is derived from serine. Threonine is an essential amino acid, which animals cannot synthesize. In bacteria and plants, threonine is derived from aspartate.

Threonine biosynthesis, aspartate => homoserine => threonine (module M00018, complete in this genome)
Step 1: L-Aspartate => 4-Phospho-L-aspartate. ATP + L-Aspartate <=> ADP + 4-Phospho-L-aspartate (R00480, EC 2.7.2.4). Catalysed by aspartate kinase: LA55_1971, LA55_2030; bifunctional aspartokinase / homoserine dehydrogenase 1: LA55_529.
Step 2: 4-Phospho-L-aspartate => L-Aspartate 4-semialdehyde. L-Aspartate 4-semialdehyde + Orthophosphate + NADP+ <=> 4-Phospho-L-aspartate + NADPH + H+ (R02291, EC 1.2.1.11). Catalysed by aspartate-semialdehyde dehydrogenase: asd (LA55_528).
Step 3: L-Aspartate 4-semialdehyde <=> L-Homoserine. L-Homoserine + NAD+ <=> L-Aspartate 4-semialdehyde + NADH + H+ (R01773, EC 1.1.1.3). Catalysed by bifunctional aspartokinase / homoserine dehydrogenase 1: LA55_529. Alternatively: L-Homoserine + NADP+ <=> L-Aspartate 4-semialdehyde + NADPH + H+ (R01775, EC 1.1.1.3). Catalysed by bifunctional aspartokinase / homoserine dehydrogenase 1: LA55_529.
Step 4: L-Homoserine => O-Phospho-L-homoserine. ATP + L-Homoserine <=> ADP + O-Phospho-L-homoserine (R01771, EC 2.7.1.39). Catalysed by homoserine kinase: thrB (LA55_530).
Step 5: O-Phospho-L-homoserine => L-Threonine. O-Phospho-L-homoserine + H2O <=> L-Threonine + Orthophosphate (R01466, EC 4.2.3.1). Catalysed by threonine synthase: thrC (LA55_531), thrC (LA55_777).

Serine biosynthesis, glycerate-3P => serine (module M00020, complete in this genome)
Step 1: 3-Phospho-D-glycerate <=> 3-Phosphonooxypyruvate. 3-Phospho-D-glycerate + NAD+ <=> 3-Phosphonooxypyruvate + NADH + H+ (R01513, EC 1.1.1.95). Catalysed by D-3-phosphoglycerate dehydrogenase / 2-oxoglutarate reductase: LA55_1411.
Step 2: 3-Phosphonooxypyruvate <=> O-Phospho-L-serine. O-Phospho-L-serine + 2-Oxoglutarate <=> 3-Phosphonooxypyruvate + L-Glutamate (R04173, EC 2.6.1.52). Catalysed by phosphoserine aminotransferase: LA55_907.
Step 3: O-Phospho-L-serine => L-Serine. O-Phospho-L-serine + H2O <=> L-Serine + Orthophosphate (R00582, EC 3.1.3.3). Catalysed by phosphoserine phosphatase: LA55_708.

Glycine cleavage system (module M00621, complete in this genome)
Step 1: Glycine + Lipoylprotein <=> [Protein]-S8-aminomethyldihydrolipoyllysine + CO2 (R03425, EC 1.4.4.2). Catalysed by glycine cleavage system P protein (glycine dehydrogenase) subunit 1: LA55_505; glycine cleavage system P protein (glycine dehydrogenase) subunit 2: LA55_506.
Step 2: [Protein]-S8-aminomethyldihydrolipoyllysine + Tetrahydrofolate <=> Dihydrolipoylprotein + 5,10-Methylenetetrahydrofolate + Ammonia (R04125, EC 2.1.2.10). Catalysed by glycine cleavage system T protein (aminomethyltransferase): gcvT (LA55_503).
Step 3: Dihydrolipoylprotein => Lipoylprotein. Dihydrolipoylprotein + NAD+ <=> Lipoylprotein + NADH + H+ (R03815, EC 1.8.1.4). Catalysed by dihydrolipoyl dehydrogenase: lpdA (LA55_1723).
Step 4: From the substrate of step 2: Glycine + Tetrahydrofolate => Ammonia + 5,10-Methylenetetrahydrofolate. Glycine + Tetrahydrofolate + NAD+ <=> 5,10-Methylenetetrahydrofolate + Ammonia + CO2 + NADH + H+ (R01221, EC 1.4.1.27). Catalysed by glycine cleavage system P protein (glycine dehydrogenase) subunit 1: LA55_505; glycine cleavage system P protein (glycine dehydrogenase) subunit 2: LA55_506; dihydrolipoyl dehydrogenase: lpdA; glycine cleavage system T protein (aminomethyltransferase): gcvT; glycine cleavage system H protein: gcvH (LA55_1344), gcvH (LA55_504).

Further reactions
- L-Aspartate 4-semialdehyde => L-2,4-Diaminobutanoate. L-Glutamate + L-Aspartate 4-semialdehyde <=> 2-Oxoglutarate + L-2,4-Diaminobutanoate (R06977, EC 2.6.1.76). Catalysed by diaminobutyrate-2-oxoglutarate transaminase: LA55_1972.
- Glycine <=> L-Serine. 5,10-Methylenetetrahydrofolate + Glycine + H2O <=> Tetrahydrofolate + L-Serine (R00945, EC 2.1.2.1). Catalysed by glycine hydroxymethyltransferase: LA55_1420.
- L-Serine => Pyruvate. L-Serine <=> Pyruvate + Ammonia (R00220, EC 4.3.1.17). Catalysed by L-serine dehydratase: LA55_717.
- Betaine => N,N-Dimethylglycine. Betaine + L-Homocysteine <=> N,N-Dimethylglycine + L-Methionine (R02821, EC 2.1.1.5). Catalysed by betaine-homocysteine S-methyltransferase: LA55_102.
- L-2,4-Diaminobutanoate => 1,3-Diaminopropane. L-2,4-Diaminobutanoate <=> 1,3-Diaminopropane + CO2 (R07650, EC 4.1.1.86). Catalysed by L-2,4-diaminobutyrate decarboxylase: LA55_1973.
- L-Threonine <=> Glycine. L-Threonine <=> Glycine + Acetaldehyde (R00751, EC 4.1.2.48). Catalysed by threonine aldolase: LA55_1335.
- Glycine <=> L-2-Amino-3-oxobutanoic acid. Acetyl-CoA + Glycine <=> CoA + L-2-Amino-3-oxobutanoic acid (R00371, EC 2.3.1.29). Catalysed by glycine C-acetyltransferase: kbl (LA55_637).
- Glycine <=> L-Allothreonine. L-Allothreonine <=> Glycine + Acetaldehyde (R06171, EC 4.1.2.48). Catalysed by threonine aldolase: LA55_1335.
- L-Threonine => L-2-Amino-3-oxobutanoic acid. L-Threonine + NAD+ <=> L-2-Amino-3-oxobutanoic acid + NADH + H+ (R01465, EC 1.1.1.103). Catalysed by threonine 3-dehydrogenase: tdh (LA55_636).
- L-Serine => Phosphatidylserine. CDP-diacylglycerol + L-Serine <=> CMP + Phosphatidylserine (R01800, EC 2.7.8.8). Catalysed by CDP-diacylglycerol---serine O-phosphatidyltransferase: LA55_357.
- L-Serine => L-Tryptophan. L-Serine + Indoleglycerol phosphate <=> L-Tryptophan + D-Glyceraldehyde 3-phosphate + H2O (R02722, EC 4.2.1.20). Catalysed by tryptophan synthase alpha chain: trpA (LA55_2041); tryptophan synthase beta chain: trpB (LA55_2039).
- 2-Phospho-D-glycerate <=> 3-Phospho-D-glycerate (R01518, EC 5.4.2.12). Catalysed by 2,3-bisphosphoglycerate-independent phosphoglycerate mutase: gpmI (LA55_673).

Compounds on the reference map, across all species
CO2; Ammonia; Pyruvate; Glycine; Glyoxylate; L-Aspartate; L-Serine; L-Tryptophan; L-Cysteine; Tetrahydrofolate; 2-Oxobutanoate; Choline; 5,10-Methylenetetrahydrofolate; Hydroxypyruvate; L-Threonine; 3-Phospho-D-glycerate; Sarcosine; D-Glycerate; L-Homoserine; Creatine; 5-Aminolevulinate; L-Aspartate 4-semialdehyde; Methylglyoxal; Betaine aldehyde; Guanidinoacetate; 2-Phospho-D-glycerate; Betaine; D-Serine; 1,3-Diaminopropane; O-Phospho-L-serine; N,N-Dimethylglycine; O-Phospho-L-homoserine; [Protein]-S8-aminomethyldihydrolipoyllysine; Aminoacetone; Lipoylprotein; L-Cystathionine; Phosphatidylserine; Dihydrolipoylprotein; 4-Phospho-L-aspartate; (R)-1-Aminopropan-2-ol; 3-Phosphonooxypyruvate; L-2,4-Diaminobutanoate; L-2-Amino-3-oxobutanoic acid; L-Allothreonine; Ectoine; N(gamma)-Acetyldiaminobutyrate; 5-Hydroxyectoine; N(alpha)-Acetyl-L-2,4-diaminobutyrate

Modules complete in this genome
- Serine biosynthesis, glycerate-3P => serine (M00020)
- Threonine biosynthesis, aspartate => homoserine => threonine (M00018)
- Glycine cleavage system (M00621)

Related pathways
- Glycolysis / Gluconeogenesis; Citrate cycle (TCA cycle); Purine metabolism; Alanine, aspartate and glutamate metabolism; Cysteine and methionine metabolism; Valine, leucine and isoleucine biosynthesis; Lysine biosynthesis; Arginine and proline metabolism; Cyanoamino acid metabolism; D-Amino acid metabolism; Glycerophospholipid metabolism; Sphingolipid metabolism; Pyruvate metabolism; Glyoxylate and dicarboxylate metabolism; Propanoate metabolism; Methane metabolism; Porphyrin metabolism; Sulfur metabolism
